Gut microbiome atlas model msp_2090: Fructose and mannose metabolism
Organism: unclassified Prevotella (metagenomic species pangenome msp_2090)
3 reactions.
The model file names no subsystems; reactions are grouped by the subsystem or pathway that their identifiers have in BiGG, VMH, KEGG or MetaCyc, so a group may be only a fragment of its pathway.

1. D-Mannose 6-phosphate 1,6-phosphomutase (rxn01329), EC 5.4.2.8
   D-mannose-6-phosphate <=> D-Mannose1-phosphate  (cytosol)

2. GTP:alpha-D-mannose-1-phosphate guanylyltransferase (rxn00641), EC 2.7.7.13
   GTP + D-Mannose1-phosphate <=> PPi + GDP-mannose  (cytosol)

3. ATP:6-deoxy-L-galactose 1-phosphotransferase (rxn02262), EC 2.7.1.52
   ATP + L-Fucose <=> ADP + L-Fucose 1-phosphate  (cytosol)